EMBL GEMs Chitinophaga jiangningensis DSM 27406: Murein Biosynthesis
Organism: Chitinophaga jiangningensis DSM 27406
12 reactions and 6 genes.
The model file names no subsystems; reactions are grouped by the subsystem or pathway that their identifiers have in BiGG, VMH, KEGG or MetaCyc, so a group may be only a fragment of its pathway.

1. N-Acetylneuraminate pyruvate-lyase, EC 2.5.1.56
   N-Acetyl-D-mannosamine + H2O + Phosphoenolpyruvate -> N-Acetylneuraminate + Phosphate  (cytosol)

2. Murein D,D-carboxypeptidase (murein5p3p) (periplasm), EC 3.4.16.4
   H2O + Two linked disacharide pentapeptide and tripeptide murein units (uncrosslinked, middle of chain) -> D-Alanine + Two linked disacharide tetrapeptide and tripeptide murein units (uncrosslinked, middle of chain)  (periplasm)
   Genes: WP_073084685.1

3. Murein polymerizing transglycosylase
   2 Undecaprenyl-diphospho-N-acetylmuramoyl-(N-acetylglucosamine)-L-ala-D-glu-meso-2,6-diaminopimeloyl-D-ala-D-ala [cytosol] -> 2 H+ [cytosol] + 2 Undecaprenyl diphosphate [cytosol] + Two linked disacharide pentapeptide murein units (uncrosslinked, middle of chain) [periplasm]
   Genes: WP_073077169.1 or WP_073077673.1 or WP_073078250.1

4. Murein crosslinking transpeptidase 1A:(A2pm->D-ala) (periplasm)
   Two linked disacharide pentapeptide murein units (uncrosslinked, middle of chain) -> D-Alanine + Two disacharide linked murein units, pentapeptide crosslinked tetrapeptide (A2pm->D-ala) (middle of chain)  (periplasm)
   Genes: WP_073078287.1

5. Murein D,D-carboxypeptidase (murein5px4p) (periplasm), EC 3.4.16.4
   H2O + Two disacharide linked murein units, pentapeptide crosslinked tetrapeptide (A2pm->D-ala) (middle of chain) -> D-Alanine + Two disacharide linked murein units, tetrapeptide corsslinked tetrapeptide (A2pm->D-ala) (middle of chain)  (periplasm)
   Genes: WP_073084685.1

6. Murein crosslinking transpeptidase 1B:(A2pm->A2pm) (periplasm)
   Two linked disacharide pentapeptide murein units (uncrosslinked, middle of chain) -> D-Alanyl-D-alanine + Two disacharide linked murein units, pentapeptide corsslinked tripeptide (A2pm->A2pm) (middle of chain)  (periplasm)
   Genes: WP_073078287.1

7. Murein L,D-carboxypeptidase (murein5px3p) (periplasm), EC 3.4.17.13
   H2O + Two disacharide linked murein units, pentapeptide corsslinked tripeptide (A2pm->A2pm) (middle of chain) -> D-Alanyl-D-alanine + Two disacharide linked murein units, tripeptide crosslinked tripeptide (A2pm->A2pm) (middle of chain)  (periplasm)

8. Murein D,D-carboxypeptidase (murein5p5p) (periplasm), EC 3.4.16.4
   H2O + Two linked disacharide pentapeptide murein units (uncrosslinked, middle of chain) -> D-Alanine + Two linked disacharide pentapeptide and tetrapeptide murein units (uncrosslinked, middle of chain)  (periplasm)
   Genes: WP_073084685.1

9. Murein D,D-carboxypeptidase (murein5p4p) (periplasm), EC 3.4.16.4
   H2O + Two linked disacharide pentapeptide and tetrapeptide murein units (uncrosslinked, middle of chain) -> D-Alanine + Two linked disacharide tetrapeptide murein units (uncrosslinked, middle of chain)  (periplasm)
   Genes: WP_073084685.1

10. Murein polymerizing transglycosylase 2 (three linked units)
   Undecaprenyl-diphospho-N-acetylmuramoyl-(N-acetylglucosamine)-L-ala-D-glu-meso-2,6-diaminopimeloyl-D-ala-D-ala [cytosol] + Two linked disacharide pentapeptide murein units (uncrosslinked, middle of chain) [periplasm] -> H+ [cytosol] + Undecaprenyl diphosphate [cytosol] + Three linked disacharide pentapeptide murein units (uncrosslinked, middle of chain) [periplasm]
   Genes: WP_073078250.1 or WP_073082552.1

11. Murein crosslinking transpeptidase 1A:(A2pm->D-ala) (periplasm)
   Three linked disacharide pentapeptide murein units (uncrosslinked, middle of chain) -> 2 D-Alanine + Three disacharide linked murein units (pentapeptide crosslinked tetrapeptide (A2pm->D-ala) tetrapeptide corsslinked tetrapeptide (A2pm->D-ala)) (middle of chain)  (periplasm)
   Genes: WP_073078287.1

12. Murein D,D-carboxypeptidase (murein5px4px4p) (periplasm), EC 3.4.16.4
   H2O + Three disacharide linked murein units (pentapeptide crosslinked tetrapeptide (A2pm->D-ala) tetrapeptide corsslinked tetrapeptide (A2pm->D-ala)) (middle of chain) -> D-Alanine + Three disacharide linked murein units (tetrapeptide crosslinked tetrapeptide (A2pm->D-ala) & tetrapeptide corsslinked tetrapeptide (A2pm->D-ala)) (middle of chain)  (periplasm)
   Genes: WP_073084685.1

Genes: WP_073078287.1, WP_073084685.1, WP_073077169.1, WP_073077673.1, WP_073078250.1, WP_073082552.1